Organism: Vidua macroura. Proteins placed by automatic annotation (unreviewed entries).

Other members. Genes: Plpp4 (VIDMAC_R00742, A0A852E2I8), Plpp5 (VIDMAC_R07656, A0A852ER07)

Pathway: phospholipid metabolism (lipid metabolism) in Vidua macroura.
